Fatty acid biosynthesis in unclassified Muribaculaceae (metagenomic species pangenome msp_1130)
Subsystem of Gut microbiome atlas model msp_1130, a genome-scale metabolic model of unclassified Muribaculaceae (metagenomic species pangenome msp_1130). It holds 42 reactions.
The model file names no subsystems; reactions are grouped by the subsystem or pathway that their identifiers have in BiGG, VMH, KEGG or MetaCyc, so a group may be only a fragment of its pathway.

- ATP + Acetyl-CoA + H2CO3 <=> ADP + Phosphate + H+ + Malonyl-CoA in the cytosol. Acetyl-CoA:carbon-dioxide ligase (ADP-forming) (EC 6.4.1.2), no gene assigned.
- ATP + CoA + H+ + Palmitate => PPi + AMP + Palmitoyl-CoA in the cytosol. Palmitate:CoA ligase (AMP-forming) (EC 6.2.1.3), no gene assigned.
- (R)-3-Hydroxybutanoyl-[acyl-carrier protein] <=> H2O + But-2-enoyl-[acyl-carrier protein] in the cytosol. (3R)-3-Hydroxybutanoyl-[acyl-carrier-protein] hydro-lyase (EC 4.2.1.58), no gene assigned.
- NADH + H+ + But-2-enoyl-[acyl-carrier protein] => NAD + Butyryl-ACP in the cytosol. Butyryl-[acyl-carrier protein]:malonyl-CoA (EC 1.3.1.9, 2.3.1.86), no gene assigned.
- H+ + Butyryl-ACP + Malonyl-acyl-carrierprotein- => CO2 + 3-Oxohexanoyl-[acp] + ACP in the cytosol. butyryl-[acyl-carrier protein]:malonyl-[acyl-carrier-protein] (EC 2.3.1.41, 2.3.1.85, 2.3.1.86, 2.3.1.179, 2.3.1.180), no gene assigned.
- NADPH + H+ + 3-Oxohexanoyl-[acp] => NADP + D-3-Hydroxyhexanoyl-[acp] in the cytosol. (3R)-3-Hydroxyhexanoyl-[acyl-carrier-protein]:NADP+ oxidoreductase (EC 1.1.1.100, 2.3.1.85, 2.3.1.86), no gene assigned.
- D-3-Hydroxyhexanoyl-[acp] <=> H2O + (2E)-Hexenoyl-[acp] in the cytosol. (3R)-3-Hydroxybutanoyl-[acyl-carrier-protein] hydro-lyase (EC 2.3.1.85, 2.3.1.86, 4.2.1.58), no gene assigned.
- NADH + H+ + (2E)-Hexenoyl-[acp] => NAD + Hexanoyl-ACP in the cytosol. Hexanoyl-[acyl-carrier protein]:malonyl-CoA (EC 1.3.1.9, 2.3.1.86), no gene assigned.
- H+ + Hexanoyl-ACP + Malonyl-acyl-carrierprotein- => CO2 + 3-oxooctanoyl-acp + ACP in the cytosol. hexanoyl-[acyl-carrier protein]:malonyl-[acyl-carrier-protein] (EC 2.3.1.41, 2.3.1.85, 2.3.1.86, 2.3.1.179, 2.3.1.180), no gene assigned.
- NADPH + H+ + 3-oxooctanoyl-acp => NADP + (R)-3-Hydroxyoctanoyl-[acyl-carrier protein] in the cytosol. (3R)-3-Hydroxyoctanoyl-[acyl-carrier-protein]:NADP+ oxidoreductase (EC 1.1.1.100, 2.3.1.85, 2.3.1.86), no gene assigned.
- (R)-3-Hydroxyoctanoyl-[acyl-carrier protein] <=> H2O + (2E)-Octenoyl-[acp] in the cytosol. (3R)-3-Hydroxybutanoyl-[acyl-carrier-protein] hydro-lyase (EC 2.3.1.85, 2.3.1.86, 4.2.1.58, 4.2.1.59, 4.2.1.61), no gene assigned.
- NADH + H+ + (2E)-Octenoyl-[acp] => NAD + Octanoyl-ACP in the cytosol. Octanoyl-[acyl-carrier protein]:malonyl-CoA (EC 1.3.1.9, 2.3.1.86), no gene assigned.
- H+ + Octanoyl-ACP + Malonyl-acyl-carrierprotein- => CO2 + 3-oxodecanoyl-acp + ACP in the cytosol. Octanoyl-[acyl-carrier protein]:malonyl-[acyl-carrier-protein] (EC 2.3.1.41, 2.3.1.85, 2.3.1.86, 2.3.1.179, 2.3.1.180), no gene assigned.
- NADPH + H+ + 3-oxodecanoyl-acp => NADP + (R)-3-Hydroxydecanoyl-[acyl-carrier protein] in the cytosol. (3R)-3-Hydroxydecanoyl-[acyl-carrier-protein]:NADP+ oxidoreductase (EC 1.1.1.100, 2.3.1.85, 2.3.1.86), no gene assigned.
- (R)-3-Hydroxydecanoyl-[acyl-carrier protein] <=> H2O + (2E)-Decenoyl-[acp] in the cytosol. (3R)-3-Hydroxybutanoyl-[acyl-carrier-protein] hydro-lyase (EC 2.3.1.85, 2.3.1.86, 4.2.1.58, 4.2.1.60, 4.2.1.61), no gene assigned.
- NADH + H+ + (2E)-Decenoyl-[acp] => NAD + Decanoyl-ACP in the cytosol. Decanoyl-[acyl-carrier protein]:malonyl-CoA (EC 1.3.1.9, 2.3.1.86), no gene assigned.
- H+ + Decanoyl-ACP + Malonyl-acyl-carrierprotein- => CO2 + 3-oxododecanoyl-acp + ACP in the cytosol. Decanoyl-[acyl-carrier protein]:malonyl-[acyl-carrier-protein] (EC 2.3.1.41, 2.3.1.85, 2.3.1.86, 2.3.1.179, 2.3.1.180), no gene assigned.
- NADPH + H+ + 3-oxododecanoyl-acp => NADP + D-3-Hydroxydodecanoyl-[acp] in the cytosol. (3R)-3-Hydroxydodecanoyl-[acyl-carrier-protein]:NADP+ oxidoreductase (EC 1.1.1.100, 2.3.1.85, 2.3.1.86), no gene assigned.
- D-3-Hydroxydodecanoyl-[acp] <=> H2O + (2E)-Dodecenoyl-[acp] in the cytosol. (3R)-3-Hydroxybutanoyl-[acyl-carrier-protein] hydro-lyase (EC 2.3.1.85, 2.3.1.86, 4.2.1.58, 4.2.1.60, 4.2.1.61), no gene assigned.
- NADH + H+ + (2E)-Dodecenoyl-[acp] => NAD + Dodecanoyl-ACP in the cytosol. Dodecanoyl-[acyl-carrier protein]:malonyl-CoA (EC 1.3.1.9, 2.3.1.86), no gene assigned.
- H+ + Dodecanoyl-ACP + Malonyl-acyl-carrierprotein- => CO2 + 3-oxotetradecanoyl-acp + ACP in the cytosol. dodecanoyl-[acyl-carrier-protein]:malonyl-[acyl-carrier-protein] (EC 2.3.1.41, 2.3.1.85, 2.3.1.86, 2.3.1.179, 2.3.1.180), no gene assigned.
- NADPH + H+ + 3-oxotetradecanoyl-acp => NADP + HMA in the cytosol. (3R)-3-Hydroxytetradecanoyl-[acyl-carrier-protein]:NADP+ (EC 1.1.1.100, 2.3.1.85, 2.3.1.86), no gene assigned.
- HMA <=> H2O + (2E)-Tetradecenoyl-[acp] in the cytosol. (3R)-3-Hydroxypalmitoyl-[acyl-carrier-protein] hydro-lyase (EC 2.3.1.85, 2.3.1.86, 4.2.1.61), no gene assigned.
- NADH + H+ + (2E)-Tetradecenoyl-[acp] => NAD + Myristoyl-ACP in the cytosol. Tetradecanoyl-[acyl-carrier protein]:malonyl-CoA (EC 1.3.1.9, 2.3.1.86), no gene assigned.
- H+ + Myristoyl-ACP + Malonyl-acyl-carrierprotein- => CO2 + 3-oxohexadecanoyl-acp + ACP in the cytosol. Tetradecanoyl-[acyl-carrier protein]:malonyl-[acyl-carrier-protein] (EC 2.3.1.41, 2.3.1.85, 2.3.1.86, 2.3.1.179, 2.3.1.180), no gene assigned.
- NADPH + H+ + 3-oxohexadecanoyl-acp => NADP + R-3-hydroxypalmitoyl-acyl-carrierprotein- in the cytosol. (3R)-3-Hydroxypalmitoyl-[acyl-carrier-protein]:NADP+ oxidoreductase (EC 1.1.1.100, 2.3.1.85, 2.3.1.86), no gene assigned.
- R-3-hydroxypalmitoyl-acyl-carrierprotein- <=> H2O + (2E)-Hexadecenoyl-[acp] in the cytosol. (3R)-3-Hydroxypalmitoyl-[acyl-carrier-protein] hydro-lyase (EC 2.3.1.85, 2.3.1.86, 4.2.1.61), no gene assigned.
- NADH + H+ + (2E)-Hexadecenoyl-[acp] => NAD + hexadecanoyl-acp in the cytosol. Hexadecanoyl-[acyl-carrier protein]:malonyl-CoA (EC 1.3.1.9, 2.3.1.86), no gene assigned.
- NADPH + H+ + (2E)-Hexadecenoyl-[acp] => NADP + hexadecanoyl-acp in the cytosol. Hexadecanoyl-[acyl-carrier protein:malonyl-CoA (EC 1.3.1.10, 2.3.1.85), no gene assigned.
- NADPH + H+ + (2E)-Tetradecenoyl-[acp] => NADP + Myristoyl-ACP in the cytosol. Tetradecanoyl-[acyl-carrier protein]:malonyl-CoA (EC 1.3.1.10, 2.3.1.85), no gene assigned.
- H2O + Dodecanoyl-ACP => H+ + ddca + ACP in the cytosol. Dodecanoyl-[acyl-carrier-protein] hydrolase (EC 3.1.2.21, 3.1.2.14), no gene assigned.
- NADPH + H+ + (2E)-Dodecenoyl-[acp] => NADP + Dodecanoyl-ACP in the cytosol. Dodecanoyl-[acyl-carrier protein]: malonyl-CoA (EC 1.3.1.10, 2.3.1.85), no gene assigned.
- H2O + Decanoyl-ACP => H+ + Decanoate + ACP in the cytosol. fatty-acyl-ACP hydrolase (EC 3.1.2.14, 3.1.2.-), no gene assigned.
- NADPH + H+ + (2E)-Decenoyl-[acp] => NADP + Decanoyl-ACP in the cytosol. Decanoyl-[acyl-carrier protein]:malonyl-CoA (EC 1.3.1.10, 2.3.1.85), no gene assigned.
- H2O + Octanoyl-ACP => H+ + octanoate + ACP in the cytosol. fatty-acyl-ACP hydrolase (EC 3.1.2.14, 3.1.2.-), no gene assigned.
- NADPH + H+ + (2E)-Octenoyl-[acp] => NADP + Octanoyl-ACP in the cytosol. Octanoyl-[acyl-carrier protein]:malonyl-CoA (EC 1.3.1.10, 2.3.1.85), no gene assigned.
- NADPH + H+ + (2E)-Hexenoyl-[acp] => NADP + Hexanoyl-ACP in the cytosol. Hexanoyl-[acyl-carrier protein]:oxoacyl- and enoyl-reducing and (EC 1.3.1.10, 2.3.1.85), no gene assigned.
- NADPH + H+ + But-2-enoyl-[acyl-carrier protein] => NADP + Butyryl-ACP in the cytosol. Butyryl-[acyl-carrier protein]:malonyl-CoA (EC 1.3.1.10), no gene assigned.
- NADP + (R)-3-Hydroxybutanoyl-[acyl-carrier protein] <=> NADPH + H+ + Acetoacetyl-ACP in the cytosol. (3R)-3-Hydroxybutanoyl-[acyl-carrier protein]:NADP+ oxidoreductase (EC 1.1.1.100, 2.3.1.85, 2.3.1.86), no gene assigned.
- H+ + Malonyl-acyl-carrierprotein- + Acetyl-ACP => CO2 + Acetoacetyl-ACP + ACP in the cytosol. Acyl-[acyl-carrier-protein]:malonyl-[acyl-carrier-protein] (EC 2.3.1.41, 2.3.1.85, 2.3.1.86, 2.3.1.179, 2.3.1.180), no gene assigned.
- NADPH + H+ + 3-Oxostearoyl-[acp] => NADP + 3-Hydroxystearoyl-[acp] in the cytosol. 3oxoacyl-acp reductase (c18:0) (EC 1.1.1.100), no gene assigned.
- NADH + H+ + (2E)-Octadecenoyl-[acp] => NAD + Stearoyl-[acyl-carrier protein] in the cytosol. rxn07579 (EC 1.3.1.-), no gene assigned.